Gut microbiome atlas model msp_0423: Biosynthesis of unsaturated fatty acids
Organism: unclassified Oscillibacter (metagenomic species pangenome msp_0423)
6 reactions.
The model file names no subsystems; reactions are grouped by the subsystem or pathway that their identifiers have in BiGG, VMH, KEGG or MetaCyc, so a group may be only a fragment of its pathway.

- NADPH + H+ + 3-Oxostearoyl-CoA -> NADP + 3-Hydroxystearoyl-CoA in the cytosol. rxn07573 (EC 1.1.1.-), no gene assigned.
- H2O + strcoa -> CoA + H+ + ocdca in the cytosol. fatty-acid-CoA thioesterase (octadecanoate) (EC 3.1.2.2), no gene assigned.
- H2O + Oleoyl-CoA -> CoA + H+ + Oleate in the cytosol. Oleoyl-CoA hydrolase (EC 3.1.2.2), no gene assigned.
- H2O + Linoleoyl-CoA -> CoA + H+ + Linoleate in the cytosol. Linoleoyl-CoA hydrolase (EC 3.1.2.2), no gene assigned.
- H2O + alpha-Linolenoyl-CoA -> CoA + H+ + Linolenate in the cytosol. rxn11713 (EC 3.1.2.2), no gene assigned.
- H2O + gamma-Linolenoyl-CoA -> CoA + H+ + Gamolenic acid in the cytosol. rxn11716 (EC 3.1.2.2), no gene assigned.